Target: Unc79
Organism: Mus musculus (translated from human by orthology)
Evidence: text mining, prediction, high-throughput screens or automatic expansion of pathway diagrams; not curated as such by hand
Identifier: Q0KK59
Protein name: Protein unc-79 homolog

Text-mined or predicted regulation:
1. Transcription factors without a cited paper, each regulates transcription of Unc79: Ctcf, Egr1, Esr1, Ets1, Fos, Foxa1, Gata3, Stat1, Tfap2c [PAZAR, DoRothEA confidence D]; Usf1, Usf2 [HOCOMOCO, JASPAR, ReMap, DoRothEA confidence C]